Siroheme biosynthesis in Listeria fleischmannii 1991

Class: Porphyrin-containing compound metabolism. Proteins placed by automatic annotation (unreviewed entries).

Other members. Genes: X560_1227 (A0A0J8GG32)
